Organism: Homo sapiens

Components:
NOL4 (Nucleolar protein 4, UniProt O94818)
SKA3 (Spindle and kinetochore-associated protein 3, UniProt Q8IX90)
LCORL (Ligand-dependent nuclear receptor corepressor-like protein, UniProt Q8N3X6)
NOL4L (Nucleolar protein 4-like, UniProt Q96MY1)

hu.MAP: huMAP3_04045.1
Evidence: machine learning method evidence used in automatic assertion (ECO:0008004)

Complex: Predicted complex LCORL-NOL4-NOL4L-SKA3
Complex Portal accession: CPX-24731